A KEGG organism pathway
Organism: Fulvivirga ligni (Prokaryotes > Bacteria > Bacteroidota > Fulvivirga)
Derived from the reference map by orthology, which does not show that the pathway is active here.

Reactions
- 3-Amino-2-oxopropyl phosphate => Pyridoxine phosphate. 3-Amino-2-oxopropyl phosphate + 1-Deoxy-D-xylulose 5-phosphate <=> Pyridoxine phosphate + Orthophosphate + 2 H2O (R05838, EC 2.6.99.2). Catalysed by pyridoxine 5-phosphate synthase: LVD16_05870.
- Pyridoxine phosphate => Pyridoxal phosphate. Pyridoxine phosphate + Oxygen <=> Hydrogen peroxide + Pyridoxal phosphate (R00278, EC 1.4.3.5). Catalysed by pyridoxamine 5'-phosphate oxidase: pdxH (LVD16_13445).
- O-Phospho-4-hydroxy-L-threonine => 4-Hydroxy-L-threonine. O-Phospho-4-hydroxy-L-threonine + H2O <=> 4-Hydroxy-L-threonine + Orthophosphate (R05086, EC 4.2.3.1). Catalysed by threonine synthase: thrC (LVD16_02710).
- Pyridoxine <=> Pyridoxal. Pyridoxine + NADP+ <=> Pyridoxal + NADPH + H+ (R01708, EC 1.1.1.65). Catalysed by pyridoxine 4-dehydrogenase: LVD16_11135, LVD16_27320.
- Pyridoxine <=> Pyridoxal. Pyridoxine + Oxygen <=> Pyridoxal + Hydrogen peroxide (R01711, EC 1.4.3.5). Catalysed by pyridoxamine 5'-phosphate oxidase: pdxH.
- Pyridoxamine phosphate => Pyridoxal phosphate. Pyridoxamine phosphate + H2O + Oxygen <=> Pyridoxal phosphate + Ammonia + Hydrogen peroxide (R00277, EC 1.4.3.5). Catalysed by pyridoxamine 5'-phosphate oxidase: pdxH.
- Pyridoxamine <=> Pyridoxal. Pyridoxamine + H2O + Oxygen <=> Pyridoxal + Ammonia + Hydrogen peroxide (R01710, EC 1.4.3.5). Catalysed by pyridoxamine 5'-phosphate oxidase: pdxH.

The pathway described above: Vitamin B6 metabolism - Fulvivirga ligni
KEGG pathway flw00750
Class: Metabolism > Metabolism of cofactors and vitamins
